Organism: Sus scrofa

Receptors in cell-cell communication lists:
- PTPRD: listed by ConnectomeDB2025; inferred from the human pair; PMID 23345436
- PTPRS: listed by ConnectomeDB2025; inferred from the human pair; PMID 23345436, 29934346

Ligand: SLITRK1